Murein Biosynthesis in Conchiformibius kuhniae DSM 17694
Subsystem of EMBL GEMs Conchiformibius kuhniae DSM 17694, a genome-scale metabolic model of Conchiformibius kuhniae DSM 17694. It holds 12 reactions and 6 genes.
The model file names no subsystems; reactions are grouped by the subsystem or pathway that their identifiers have in BiGG, VMH, KEGG or MetaCyc, so a group may be only a fragment of its pathway.

1. Murein D,D-carboxypeptidase (murein5p3p) (periplasm) (MDDCP5pp), EC 3.4.16.4
   H2O + Two linked disacharide pentapeptide and tripeptide murein units (uncrosslinked, middle of chain) => D-Alanine + Two linked disacharide tetrapeptide and tripeptide murein units (uncrosslinked, middle of chain)  (periplasm)
   Genes: WP_027009104.1

2. Murein L,D-carboxypeptidase (murein4p3p) (periplasm) (MLDCP2Bpp), EC 3.4.17.13
   H2O + Two linked disacharide tetrapeptide and tripeptide murein units (uncrosslinked, middle of chain) => D-Alanine + Two linked disacharide tripeptide murein units (uncrosslinked, middle of chain)  (periplasm)

3. Murein polymerizing transglycosylase (MPTG)
   2 Undecaprenyl-diphospho-N-acetylmuramoyl-(N-acetylglucosamine)-L-ala-D-glu-meso-2,6-diaminopimeloyl-D-ala-D-ala [cytosol] => 2 H+ [cytosol] + 2 Undecaprenyl diphosphate [cytosol] + Two linked disacharide pentapeptide murein units (uncrosslinked, middle of chain) [periplasm]
   Genes: WP_027009369.1 or WP_084165927.1 or (WP_027009519.1 and WP_084165927.1)

4. Murein crosslinking transpeptidase 1A:(A2pm->D-ala) (periplasm) (MCTP1App)
   Two linked disacharide pentapeptide murein units (uncrosslinked, middle of chain) => D-Alanine + Two disacharide linked murein units, pentapeptide crosslinked tetrapeptide (A2pm->D-ala) (middle of chain)  (periplasm)
   Genes: WP_027009369.1 or WP_034334311.1 or WP_084165913.1 or WP_084165927.1

5. Murein D,D-carboxypeptidase (murein5px4p) (periplasm) (MDDCP1pp), EC 3.4.16.4
   H2O + Two disacharide linked murein units, pentapeptide crosslinked tetrapeptide (A2pm->D-ala) (middle of chain) => D-Alanine + Two disacharide linked murein units, tetrapeptide corsslinked tetrapeptide (A2pm->D-ala) (middle of chain)  (periplasm)
   Genes: WP_027009104.1

6. Murein crosslinking transpeptidase 1B:(A2pm->A2pm) (periplasm) (MCTP1Bpp)
   Two linked disacharide pentapeptide murein units (uncrosslinked, middle of chain) => D-Alanyl-D-alanine + Two disacharide linked murein units, pentapeptide corsslinked tripeptide (A2pm->A2pm) (middle of chain)  (periplasm)
   Genes: WP_027009369.1 or WP_084165927.1

7. Murein D,D-carboxypeptidase (murein5p5p) (periplasm) (MDDCP3pp), EC 3.4.16.4
   H2O + Two linked disacharide pentapeptide murein units (uncrosslinked, middle of chain) => D-Alanine + Two linked disacharide pentapeptide and tetrapeptide murein units (uncrosslinked, middle of chain)  (periplasm)
   Genes: WP_027009104.1

8. Murein D,D-carboxypeptidase (murein5p4p) (periplasm) (MDDCP4pp), EC 3.4.16.4
   H2O + Two linked disacharide pentapeptide and tetrapeptide murein units (uncrosslinked, middle of chain) => D-Alanine + Two linked disacharide tetrapeptide murein units (uncrosslinked, middle of chain)  (periplasm)
   Genes: WP_027009104.1

9. Murein L,D-carboxypeptidase (murein4p4p) (periplasm) (MLDCP1Bpp), EC 3.4.17.13
   H2O + Two linked disacharide tetrapeptide murein units (uncrosslinked, middle of chain) => D-Alanine + Two linked disacharide tetrapeptide and tripeptide murein units (uncrosslinked, middle of chain)  (periplasm)

10. Murein polymerizing transglycosylase 2 (three linked units) (MPTG2)
   Undecaprenyl-diphospho-N-acetylmuramoyl-(N-acetylglucosamine)-L-ala-D-glu-meso-2,6-diaminopimeloyl-D-ala-D-ala [cytosol] + Two linked disacharide pentapeptide murein units (uncrosslinked, middle of chain) [periplasm] => H+ [cytosol] + Undecaprenyl diphosphate [cytosol] + Three linked disacharide pentapeptide murein units (uncrosslinked, middle of chain) [periplasm]
   Genes: WP_027009369.1 or WP_084165927.1 or (WP_027009519.1 and WP_084165927.1)

11. Murein crosslinking transpeptidase 1A:(A2pm->D-ala) (periplasm) (MCTP2App)
   Three linked disacharide pentapeptide murein units (uncrosslinked, middle of chain) => 2 D-Alanine + Three disacharide linked murein units (pentapeptide crosslinked tetrapeptide (A2pm->D-ala) tetrapeptide corsslinked tetrapeptide (A2pm->D-ala)) (middle of chain)  (periplasm)
   Genes: WP_027009369.1 or WP_034334311.1 or WP_084165913.1 or WP_084165927.1

12. Murein D,D-carboxypeptidase (murein5px4px4p) (periplasm) (MDDCP2pp), EC 3.4.16.4
   H2O + Three disacharide linked murein units (pentapeptide crosslinked tetrapeptide (A2pm->D-ala) tetrapeptide corsslinked tetrapeptide (A2pm->D-ala)) (middle of chain) => D-Alanine + Three disacharide linked murein units (tetrapeptide crosslinked tetrapeptide (A2pm->D-ala) & tetrapeptide corsslinked tetrapeptide (A2pm->D-ala)) (middle of chain)  (periplasm)
   Genes: WP_027009104.1